Organism: Acer truncatum
Source: MapMan bin assignment (PLAZA 5.0)

Genes assigned to this bin (4):
Atru.chr1.91 Atru.chr11.2217 Atru.chr6.2606 Atru.chr9.1019

MapMan bin: External stimuli response > symbiont > arbuscule branching > transcription factor (RAD1)
Identifier: 26.10.2.3
Parent bin: External stimuli response > symbiont > arbuscule branching
